Clusters of the STRING functional association network
Organism: Bacillus cereus ATCC 14579

Mixed, incl. Regulation of response to stress, and Thylakoid: BC_3897, BC_3898, sepF, BC_3900, pgeF
ParB-like nuclease domain, and This domain directs oriented DNA translocation and forms a winged helix structure. Mutated proteins with substitutions in the FtsK gamma DNA-recognition helix are impaired in DNA binding.: BC_0918, ftsK, BC_4686, BC_5481, BC_5482, noc
Mixed, incl. Lysozyme-like, and Signal peptidase, peptidase S26: BC_2461, BC_2496, BC_2620, lepB-3, BC_2895
Mixed, incl. RadC-like JAB domain, and Cell morphogenesis: BC_4437, BC_4440, BC_4441, minD, minC, mreD, mreC, BC_4446, BC_4447, BC_4461, maf
Cell morphogenesis, and AAA domain: minD, minC, mreD, mreC, BC_4446
Mixed, incl. rRNA methyltransferase activity, and Trypsin-like peptidase domain: BC_0035, BC_0038, BC_0039, BC_0040, rsmI, BC_0364, BC_0365, BC_4541, rlmH, BC_5457, BC_5458
Mixed, incl. rRNA methyltransferase activity, and Trypsin-like peptidase domain: BC_0364, BC_0365, BC_4541, rlmH, BC_5457, BC_5458
Mixed, incl. Conserved hypothetical protein 95, and rRNA (cytosine) methyltransferase activity: BC_0035, BC_0038, BC_0039, BC_0040, rsmI
Mixed, incl. Undecaprenyl-diphosphatase activity, and Small ribosomal subunit rRNA binding: BC_0457, uppP1, uppP2, BC_2661, uppP3, ppsA, BC_4292, BC_4293, BC_4294, recO, BC_4296, era, BC_4299, ybeY, BC_4301, BC_4302, BC_4755
Mixed, incl. Ribosome biogenesis, and AAA domain: ppsA, BC_4292, BC_4293, BC_4294, recO, BC_4296, era, ybeY, BC_4301, BC_4302
AAA domain, and Ribosome biogenesis: recO, era, ybeY, BC_4301, BC_4302
Undecaprenyl-diphosphatase activity: uppP1, uppP2, uppP3, BC_4299, BC_4755
Horizontal gene transfer, and Single-strand binding protein family: BC_0942, BC_0943, BC_1306, BC_1307, BC_2154, BC_3122, dprA, BC_4004, BC_4005, BC_4006, BC_4234, BC_4235, BC_4236, BC_4237, BC_4238, BC_4239, BC_4322, BC_4324, BC_5192, BC_5193, ssb
Horizontal gene transfer, and Single-strand binding protein family: BC_1306, BC_1307, BC_2154, BC_3122, dprA, BC_4235, BC_4236, BC_4237, BC_4238, BC_4239, BC_4322, BC_4324, BC_5192, BC_5193, ssb
Prokaryotic N-terminal methylation motif, and Horizontal gene transfer: dprA, BC_4235, BC_4236, BC_4237, BC_4238, BC_4239, BC_4322, BC_4324, BC_5192, BC_5193
Prokaryotic N-terminal methylation motif, and Secretion: BC_4235, BC_4236, BC_4237, BC_4238, BC_4239
Mixed, incl. Arginine binding, and Endoribonuclease L-PSP: purR, BC_0052, spoVG, BC_3957, argR2
Ribonucleoside monophosphate biosynthetic process, and Glycine metabolic process: BC_0297, purE, purK, purB, purC, purS, purQ, purL, purF, purM, purN, purH, purD, glsA1, BC_0511, BC_0769, racE, BC_1491, xpt, BC_1570, fhs, thyA, BC_2192, glsA2, pyrE, pyrF, pyrD, pyrK, carB, carA, pyrC, pyrB, BC_3890, pyrR, folD, gcvPB, gcvPA, gcvT, BC_4464, murI, gcvH, glyA, BC_5395
Ribonucleoside monophosphate biosynthetic process, and Permease family: BC_0297, purE, purK, purB, purC, purS, purQ, purL, purF, purM, purN, purH, purD, BC_0769, xpt, BC_1570, pyrE, pyrF, pyrD, pyrK, carB, carA, pyrC, pyrB, BC_3890, pyrR, BC_5395
De novo IMP biosynthetic process, and Purine nucleobase transport: BC_0297, purE, purK, purB, purC, purS, purQ, purL, purF, purM, purN, purH, purD, BC_0769, xpt, BC_1570
De novo IMP biosynthetic process: purE, purK, purS, purQ, purL, purF, purM, purN, purH, purD
Phosphoribosylformylglycinamidine synthase activity, and PurM-like, C-terminal domain: purS, purQ, purL, purM, purN
De novo IMP biosynthetic process: purE, purK, purF, purH, purD
De novo UMP biosynthetic process: pyrE, pyrF, pyrD, pyrK, carB, carA, pyrC, pyrB
Glycine metabolic process, and D-Glutamine and D-glutamate metabolism: glsA1, BC_0511, racE, BC_1491, fhs, thyA, BC_2192, glsA2, folD, gcvPB, gcvPA, gcvT, BC_4464, murI, gcvH, glyA
Glycine metabolic process, and Tetrahydrofolate interconversion: fhs, thyA, BC_2192, folD, gcvPB, gcvPA, gcvT, BC_4464, gcvH, glyA
Serine family amino acid catabolic process: gcvPB, gcvPA, gcvT, gcvH, glyA
D-Glutamine and D-glutamate metabolism, and Glutamate synthase activity: glsA1, BC_0511, racE, BC_1491, glsA2, murI
Purine metabolism, and Pyrimidine nucleoside metabolic process: guaB, tmk, hpt, ftsH, guaA, deoD, deoC, BC_1822, BC_1823, BC_2331, BC_2683, BC_2889, BC_3012, BC_3121, pucB, BC_3165, BC_3166, BC_3167, BC_3168, BC_3552, BC_3687, BC_4085, BC_4086, deoB, BC_4100, BC_4298, BC_4323, apt, hpt-2, BC_4977, BC_5134, tdk, guaC, purA
Purine metabolism, and Pyrimidine nucleoside metabolic process: guaB, tmk, hpt, ftsH, guaA, deoD, deoC, BC_1822, BC_1823, BC_2331, BC_2683, BC_2889, BC_3012, BC_3121, BC_3552, BC_3687, BC_4085, BC_4086, deoB, BC_4100, BC_4298, BC_4323, apt, hpt-2, BC_4977, BC_5134, tdk, guaC, purA
Purine metabolism: guaB, hpt, ftsH, guaA, BC_2331, BC_2683, BC_2889, BC_3012, BC_3121, BC_3552, BC_3687, BC_4100, apt, hpt-2, BC_4977, BC_5134, guaC, purA
GMP biosynthesis, and IMP salvage: guaB, guaA, hpt-2, guaC, purA
Inosine-uridine preferring nucleoside hydrolase: BC_2331, BC_2683, BC_2889, BC_3552, BC_5134
Pyrimidine nucleoside metabolic process, and Purine-nucleoside phosphorylase activity: tmk, deoD, deoC, BC_1822, BC_1823, BC_4085, BC_4086, deoB, BC_4298, BC_4323, tdk
Pyrimidine nucleoside metabolic process, and Purine-nucleoside phosphorylase activity: deoD, BC_1822, BC_1823, BC_4085, BC_4086, BC_4298
Hypoxanthine catabolic process: pucB, BC_3165, BC_3166, BC_3167, BC_3168
Mixed, incl. Cellular modified amino acid biosynthetic process, and Riboflavin metabolism: coaX, BC_0076, pabC, folP, folB, folK, BC_0082, dusB, BC_0597, BC_1165, nadK1, folE, BC_1539, panB, panC, panD, panE, nadE, coaW, BC_3308, ribD, BC_3388, cinA, ribF, panE-2, coaD, ribD-2, BC_4110, ribBA, ribH, nadA, nadC, nadB, BC_4425, BC_4426, BC_4492, BC_4493, coaE, nadK2, BC_4685
Mixed, incl. Cellular modified amino acid biosynthetic process, and Riboflavin metabolism: coaX, BC_0076, pabC, folP, folB, folK, BC_0082, dusB, BC_1165, nadK1, folE, BC_1539, panB, panC, panD, panE, nadE, coaW, ribD, BC_3388, ribF, panE-2, coaD, ribD-2, BC_4110, ribBA, ribH, BC_4492, BC_4493, coaE, nadK2
Riboflavin metabolism, and Tetrahydrofolate biosynthetic process: BC_0076, pabC, folP, folB, folK, BC_0082, dusB, BC_1165, nadK1, folE, nadE, ribD, BC_3388, ribF, ribD-2, BC_4110, ribBA, ribH, nadK2
Riboflavin metabolism, and NAD kinase: BC_1165, nadK1, nadE, ribD, BC_3388, ribF, ribD-2, BC_4110, ribBA, ribH, nadK2
